N-acetylmuramate degradation in Brenneria roseae subsp. americana

Class: Amino-sugar metabolism. Proteins placed by automatic annotation (unreviewed entries).

Member: N-acetylmuramic acid 6-phosphate etherase (EC 4.2.1.126). Genes: murQ (B4923_19870, A0A2U1TJ36)
  N-acetyl-D-muramate 6-phosphate + H2O = N-acetyl-D-glucosamine 6-phosphate + (R)-lactate [RHEA:26410]
